Pyridoxal 5'-phosphate biosynthesis in Sclerotinia borealis F-4128

Class: Cofactor biosynthesis. Proteins placed by automatic annotation (unreviewed entries).

Member: pyridoxal 5'-phosphate synthase (glutamine hydrolyzing) (EC 4.3.3.6). Genes: SBOR_0304 (W9CXI8)
  aldehydo-D-ribose 5-phosphate + D-glyceraldehyde 3-phosphate + L-glutamine = pyridoxal 5'-phosphate + L-glutamate + phosphate + 3 H2O + H(+) [RHEA:31507]
